FMN biosynthesis in Salvator merianae

Class: Cofactor biosynthesis. Proteins placed by automatic annotation (unreviewed entries).

Sub-pathway: FMN from riboflavin (ATP route)
Step 1 of 1: riboflavin kinase (EC 2.7.1.26). Genes: ENSSMRG00000018980.1 (A0A8D0E0S2)
  riboflavin + ATP = FMN + ADP + H(+) [RHEA:14357]
